Organism: Fervidicola ferrireducens. Proteins placed by automatic annotation (unreviewed entries).

Sub-pathway: UDP-N-acetyl-alpha-D-glucosamine from N-acetyl-alpha-D-glucosamine 1-phosphate
Step 1 of 1: UDP-N-acetylglucosamine diphosphorylase (EC 2.7.7.23); glucosamine-1-phosphate N-acetyltransferase (EC 2.3.1.157). Genes: glmU (AN618_08440, A0A140LBA7)
  N-acetyl-alpha-D-glucosamine 1-phosphate + UTP + H(+) = UDP-N-acetyl-alpha-D-glucosamine + diphosphate [RHEA:13509]
  alpha-D-glucosamine 1-phosphate + acetyl-CoA = N-acetyl-alpha-D-glucosamine 1-phosphate + CoA + H(+) [RHEA:13725]

Pathway: UDP-N-acetyl-alpha-D-glucosamine biosynthesis (nucleotide-sugar biosynthesis) in Fervidicola ferrireducens.
